Path2Models BMID000000140511: Selenocompound metabolism
Organism: Taeniopygia guttata
11 reactions and 13 genes.
The model assigns no subsystems; reactions are grouped by the KEGG pathway of their KEGG reaction, so a group may be only a fragment of its pathway. Arrows are two-way because the pipeline did not curate directions.

1. Hydrogen selenide:NADP+ oxidoreductase (MNXR15372_i), EC 1.8.1.2, 1.8.1.9
   2 H(+) + 3 H2O + 3 NADP(+) + hydrogen selenide <-> 5 H(+) + selenous acid + 3 NADPH  (intracellular)
   Genes: TXNRD1 or TXNRD3 or TXNRD3 or TXNRD2

2. ATP:selenide, water phosphotransferase (MNXR4805_i), EC 2.7.9.3
   H2O + ATP + hydrogen selenide <-> H(+) + selenophosphate + AMP + phosphate  (intracellular)
   Genes: SEPHS1

3. selenophosphate:O-phospho-L-seryl-tRNA(Sec) selenium transferase (MNXR60697_i), EC 2.9.1.2
   selenophosphate + H2O + O-Phosphoseryl-tRNA(Sec) <-> 2 phosphate + L-selenocysteinyl-tRNA(Sec)  (intracellular)
   Genes: SEPSECS

4. L-methionine:methylselenopyruvate aminotransferase (MNXR61129_i), EC 2.6.1.-
   Se-methyl-L-selenocysteine zwitterion + 4-methylthio-2-oxobutanoate <-> Methylselenopyruvate + L-methionine zwitterion  (intracellular)
   Genes: KYAT3 or KYAT1

5. L-selenocysteine selenide-lyase (L-alanine-forming) (MNXR57189_i), EC 4.4.1.16
   H(+) + L-alanine zwitterion + an oxidized electron acceptor + hydrogen selenide <-> AH2 + L-selenocysteine zwitterion  (intracellular)
   Genes: SCLY

6. ATP:selenate adenylyltransferase (MNXR55908_i), EC 2.7.7.4
   2 H(+) + selenic acid + ATP <-> 2 H(+) + diphosphate(3-) + adenosine 5'-phosphoselenate  (intracellular)
   Genes: PAPSS1 or PAPSS2

7. Selenomethionine:tRNAMet ligase (AMP-forming) (MNXR59708_i), EC 6.1.1.10
   diphosphate(3-) + AMP + Sem-tRNA(Met) <-> L-selenomethionine + ATP + tRNA(Met)  (intracellular)
   Genes: MARS2

8. Selenomethionine methanethiol-lyase (deaminating) (MNXR59707_i), EC 4.4.1.1, 4.4.1.11
   NH4(+) + 2-oxobutanoate + methylselenol <-> L-selenomethionine + H2O  (intracellular)
   Genes: 100232398

9. 5-methyltetrahydropteroyltri-L-glutamate:L-selenohomocysteine Se-methyltransferase (MNXR61122_i), EC 2.1.1.13, 2.1.1.14
   5 H(+) + L-selenomethionine + tetrahydropteroyltri-L-glutamate(4-) <-> 5 H(+) + selenohomocysteine + 5-methyltetrahydropteroyltri-L-glutamate(4-)  (intracellular)
   Genes: MTR

10. Se-methyl-L-selenocysteine methaneselenol-lyase (deaminating; pyruvate-forming) (MNXR61123_i), EC 4.4.1.16
   H2O + Se-methyl-L-selenocysteine zwitterion <-> NH4(+) + pyruvate + methylselenol  (intracellular)
   Genes: SCLY

11. methaneselenol:NADP+ oxidoreductase (MNXR61128_i), EC 1.8.1.9
   2 H2O + 2 NADP(+) + methylselenol <-> 2 H(+) + Methylselenic acid + 2 NADPH  (intracellular)
   Genes: TXNRD1 or TXNRD3 or TXNRD3 or TXNRD2

Genes: TXNRD1, TXNRD3, TXNRD2, SEPHS1, MARS2, KYAT3, KYAT1, SEPSECS, 100232398, SCLY, PAPSS1, PAPSS2, MTR